Organism: Shewanella livingstonensis. Proteins placed by automatic annotation (unreviewed entries).

Member: ribonucleoside-diphosphate reductase (EC 1.17.4.1). Genes: EGC82_10515 (A0A3G8LUA7)
  a 2'-deoxyribonucleoside 5'-diphosphate + [thioredoxin]-disulfide + H2O = a ribonucleoside 5'-diphosphate + [thioredoxin]-dithiol [RHEA:23252]
Other members. Genes: EGC82_10510 (A0A3G8LWW2)

Pathway: DNA replication (genetic information processing) in Shewanella livingstonensis.
